NAD(+) biosynthesis in Candidatus Planktophila vernalis

Class: Cofactor biosynthesis. Proteins placed by automatic annotation (unreviewed entries).

Sub-pathway: deamido-NAD(+) from nicotinate D-ribonucleotide
Step 1 of 1: nicotinate-nucleotide adenylyltransferase (EC 2.7.7.18). Genes: nadD (A7sIIA15_02300, A0A249KSE1)
  nicotinate beta-D-ribonucleotide + ATP + H(+) = deamido-NAD(+) + diphosphate [RHEA:22860]

Sub-pathway: NAD(+) from deamido-NAD(+) (L-Gln route)
Step 1 of 1: NAD(+) synthase (glutamine-hydrolyzing) (EC 6.3.5.1). Genes: nadE (A7sIIA15_02035, A0A249KSI9)
  deamido-NAD(+) + L-glutamine + ATP + H2O = L-glutamate + AMP + diphosphate + NAD(+) + H(+) [RHEA:24384]

Sub-pathway: quinolinate from L-kynurenine
Step 2 of 3: kynureninase (EC 3.7.1.3). Genes: A7sIIA15_00200 (A0A249KRE3)
  L-kynurenine + H2O = anthranilate + L-alanine + H(+) [RHEA:16813]
  3-hydroxy-L-kynurenine + H2O = 3-hydroxyanthranilate + L-alanine + H(+) [RHEA:25143]
